Fe-Mo cofactor biosynthesis in Zoogloea oleivorans

Class: Cofactor biosynthesis. Proteins placed by automatic annotation (unreviewed entries).

Other members. Genes: nifN (ETQ85_23850, A0A6C2CCL5), nifE (ETQ85_23855, A0A6C2CCU9), nifB (ETQ85_09430, A0A6C2D039)
